Pathway: Integrated stress response (ISR) signaling pathway - Allochromatium vinosum
KEGG pathway alv04156
Organism: Allochromatium vinosum (Prokaryotes > Bacteria > other Gammaproteobacteria > Allochromatium)
Derived from the reference map by orthology, which does not show that the pathway is active here.
Class: Cellular Processes > Cell growth and death

## Genes
* Alvin_1416: Heat shock protein Hsp90-like protein [K04079]
* Alvin_R0012: tRNA-Met [K14230]
* Alvin_R0034: tRNA-Met [K14230]
* Alvin_R0043: tRNA-Met [K14230]
* Alvin_1386: chaperone protein DnaK [K04043]
* Alvin_0441: chaperonin GroEL [K04077; EC 5.6.1.7]
* Alvin_0853: chaperonin GroEL [K04077; EC 5.6.1.7]
